Glycerol degradation via glycerol kinase pathway in Butyricicoccus porcorum

Class: Polyol metabolism. Proteins placed by automatic annotation (unreviewed entries).

Sub-pathway: sn-glycerol 3-phosphate from glycerol
Step 1 of 1: glycerol kinase (EC 2.7.1.30). Genes: glpK (CBW42_07040, A0A252F476)
  glycerol + ATP = sn-glycerol 3-phosphate + ADP + H(+) [RHEA:21644]
